Molybdopterin biosynthesis in Syntrophomonas wolfei subsp. wolfei str. Goettingen G311

Class: Cofactor biosynthesis. Proteins placed by automatic annotation (unreviewed entries).

Member: molybdopterin molybdotransferase (EC 2.10.1.1). Genes: Swol_1827 (Q0AVX9), Swol_1693 (Q0AWB3), Swol_1027 (Q0AY63), Swol_1026 (Q0AY64), Swol_0802 (Q0AYT1), Swol_0801 (Q0AYT2)
  adenylyl-molybdopterin + molybdate = Mo-molybdopterin + AMP + H(+) [RHEA:35047]
